Bcl-2-like protein 1 (Apoptosis regulator Bcl-2, BCL2, UniProt O02718)

Organism: Bos taurus

Regulation:
Bcl2-associated agonist of cell death inhibits (-) Bcl-2-like protein 1

Function:
Suppresses apoptosis in a variety of cell systems including factor-dependent lymphohematopoietic and neural cells. Regulates cell death by controlling the mitochondrial membrane permeability. Appears to function in a feedback loop system with caspases. Inhibits caspase activity either by preventing the release of cytochrome c from the mitochondria and/or by binding to the apoptosis-activating factor (APAF-1) (By similarity). May attenuate inflammation by impairing NLRP1-inflammasome activation, hence CASP1 activation and IL1B release (By similarity).